Pathway: Calcium signaling pathway - Enhydra lutris kenyoni (northern sea otter)
KEGG pathway elk04020
Organism: Enhydra lutris kenyoni (northern sea otter) (Eukaryotes > Animals > Mammals > Carnivora)
Projected from a reference pathway through KEGG orthologs, so not all of it need apply to this organism.
Class: Environmental Information Processing > Signal transduction

## Interactions and regulation (reference wiring, genes placed by orthology)
* 111148610 [SLC8A]/111158430 [SLC8A]/111160727 [SLC8A] is linked to Sodium cation and Calcium cation (relation type not given).
* Calcium cation is linked to 111144832 [PLCD]/111158119 [PLCD]/111159053 [PLCD] and 111145292 [MCU] (relation type not given).
* 111144832 [PLCD]/111158119 [PLCD]/111159053 [PLCD] is linked to ITPR1/ITPR2/ITPR3 via D-myo-Inositol 1,4,5-trisphosphate.
* 111144832 [PLCD]/111158119 [PLCD]/111159053 [PLCD] is linked to 111158087 [PRKCA]/111162208 [PRKCB]/111139613 [PRKCG] via Diacylglycerol.
* ITPR1/ITPR2/ITPR3 is linked to Calcium cation (relation type not given).
* 111158087 [PRKCA]/111162208 [PRKCB]/111139613 [PRKCG] is linked to Calcium cation (relation type not given).
* DRD1 group (DRD1, DRD5, 111150081 [CHRM1], 111144973 [CHRM3], 111140224 [CHRM5], 111145258 [ADRB1], 111140999 [ADRB2], 111144584 [ADRB3], 111141117 [HRH2], 111141197 [HTR4], 111154829 [HTR6], 111145302 [HTR7], 111142559 [ADORA2A], 111139483 [ADORA2B]) activates 111141312 [GNAS]/111141614 [GNAS]/111142441 [GNAL].
* 111141312 [GNAS]/111141614 [GNAS]/111142441 [GNAL] activates ADCY3 group (ADCY3, 111157054 [ADCY1], 111153427 [ADCY2], 111162403 [ADCY4], 111157326 [ADCY7], 111146667 [ADCY8], 111156133 [ADCY9]).
* ADCY3 group is linked to 111143399 [PKA]/111162516 [PKA] via 3',5'-Cyclic AMP.
* 111143399 [PKA]/111162516 [PKA] inhibits PLN by phosphorylation.
* PLN inhibits 111156353 [ATP2A] group (111156353 [ATP2A], 111158763 [ATP2A], 111159008 [ATP2A], 111162286 [ATP2A]).
* 111156353 [ATP2A] group is linked to Calcium cation (relation type not given).
* 111139156 [ATP2B] group (111139156 [ATP2B], 111142249 [ATP2B], 111144054 [ATP2B], 111151183 [ATP2B]) is linked to Calcium cation (relation type not given).
* 111159392 [STIM1]/111149068 [STIM2] activates 111156453 [ORAI1]/111145578 [ORAI2]/111162183 [ORAI3].
* 111156453 [ORAI1]/111145578 [ORAI2]/111162183 [ORAI3] is linked to Calcium cation (relation type not given).
* ARLN/111153675 [SLN]/111144707 [MRLN] inhibits 111156353 [ATP2A] group.
* The complex of VDAC1/VDAC2/VDAC3 + 111145350 [PPIF] + 111144412 [SLC25A4S] group (111144412 [SLC25A4S], 111157056 [SLC25A4S], 111157123 [SLC25A4S], 111157245 [SLC25A4S]) is linked to Calcium cation (relation type not given).
* 111143872 [TNNC1]/111141753 [TNNC2] is linked to Calcium cation (relation type not given).
* 111159674 [CACNA1C] group (111159674 [CACNA1C], 111143738 [CACNA1D], 111150407 [CACNA1F], 111150995 [CACNA1S]) is linked to Calcium cation (relation type not given).
* 111159674 [CACNA1C] group activates 111161376 [RYR1]/111144745 [RYR2]/111159558 [RYR3].
* 111161376 [RYR1]/111144745 [RYR2]/111159558 [RYR3] is linked to Calcium cation (relation type not given).
* 111162543 [CACNA1A]/111145672 [CACNA1B]/111150674 [CACNA1E] is linked to Calcium cation (relation type not given).
* 111151233 [CACNA1G]/111156013 [CACNA1H]/111157525 [CACNA1I] is linked to Calcium cation (relation type not given).
* 111152691 [CHRNA7] group (111152691 [CHRNA7], 111145480 [GRIN1], 111145775 [GRIN1], 111156070 [GRIN2A], 111142166 [GRIN2B], 111160373 [GRIN2C], 111160688 [GRIN2D], 111146052 [GRIN3A], 111161771 [GRIN3B], 111158764 [P2RX1], 111139780 [P2RX2], 111149995 [P2RX3], 111156491 [P2RX4], 111158822 [P2RX5], 111142726 [P2RX6], 111156389 [P2RX7]) is linked to Calcium cation (relation type not given).
* 111160559 [HRC] binds 111147752 [TRDN].
* 111160559 [HRC] binds 111156353 [ATP2A] group.
* 111146405 [PHKG]/111162228 [PHKG]/111160989 [PHKA_B] binds 111148494 [CALM] group (111148494 [CALM], 111153268 [CALM], 111154855 [CALM], 111155835 [CALM], 111158594 [CALM], 111158606 [CALM], 111160633 [CALM]).
* 111148494 [CALM] group activates 111141709 [MYLK] group (111141709 [MYLK], 111154981 [MYLK], 111156670 [MYLK], 111157401 [MYLK]), PDE1A/PDE1C/PDE1B and ADCY3/111157054 [ADCY1]/111146667 [ADCY8].
* 111148494 [CALM] group is linked to Calcium cation (relation type not given).
* 111148494 [CALM] group binds NOS1/NOS3/111151537 [NOS2].
* PPP3CA group (PPP3CA, 111144797 [PPP3C], 111154144 [PPP3C], 111146053 [PPP3R], 111148007 [PPP3R]) binds 111148494 [CALM] group.
* PPP3CA group activates NFATC1 group (NFATC1, NFATC2, NFATC3, NFATC4) and 111147504 [TFEB] by dephosphorylation.
* 111143877 [CAMK1] group (111143877 [CAMK1], 111155531 [CAMK1], 111162368 [CAMK1], 111140840 [CAMK2], 111145432 [CAMK2], 111153485 [CAMK2], 111156985 [CAMK2], 111148267 [CAMK4]) binds 111148494 [CALM] group.
* VEGFA group (VEGFA, 111156359 [EGF], 111148116 [TGFA], 111145884 [PDGFA], 111157534 [PDGFB], 111153783 [PDGFC_D], 111155335 [PDGFC_D], 111156955 [FGF1], 111156005 [FGF2], 111141115 [FGF], 111141219 [FGF], 111144621 [FGF], 111145249 [FGF], 111149253 [FGF], 111149486 [FGF], 111150307 [FGF], 111157192 [FGF], 111159837 [FGF], 111159933 [FGF], 111159982 [FGF], 111160943 [FGF], 111161630 [FGF], 111149408 [FGF19], 111160539 [FGF21], 111159771 [FGF23], 111149705 [VEGFB], 111144527 [VEGFC_D], 111157184 [VEGFC_D], 111143419 [NGFB], 111143447 [NGFB], 111155271 [HGF], 111144101 [MST1], 111141293 [GDNF]) activates FLT1 group (FLT1, FLT4, 111157042 [EGFR], 111151268 [ERBB2], 111160180 [ERBB3], 111138855 [ERBB4], 111148924 [PDGFRA], 111140848 [PDGFRB], 111144420 [FGFR1], 111144712 [FGFR2], 111145037 [FGFR2], 111149137 [FGFR3], 111140867 [FGFR4], 111149192 [KDR], 111138872 [NTRK1], 111153613 [NTRK2], 111152589 [NTRK3], 111151956 [MET], 111144187 [MST1R], 111145007 [RET]).
* FLT1 group activates 111141423 [PLCG1]/111152978 [PLCG2].
* 111141423 [PLCG1]/111152978 [PLCG2] is linked to ITPR1/ITPR2/ITPR3 via D-myo-Inositol 1,4,5-trisphosphate.
* 111141423 [PLCG1]/111152978 [PLCG2] is linked to 111158087 [PRKCA]/111162208 [PRKCB]/111139613 [PRKCG] via Diacylglycerol.
* 111148319 [F2R] group (111148319 [F2R], 111148793 [BDKRB1], 111148709 [BDKRB2], 111150081 [CHRM1], 111152067 [CHRM2], 111144973 [CHRM3], 111156412 [ADRA1A], 111141132 [ADRA1B], 111141765 [ADRA1D], 111144325 [HRH1], 111143984 [HTR2], 111147086 [HTR2], 111160970 [HTR2], 111150851 [AGTR1], 111157191 [GRPR], 111159502 [CCKBR], 111145588 [CXCR4], 111156746 [EDNRA], 111146994 [EDNRB], 111141940 [NTSR1], 111148150 [TACR1], 111145369 [TACR2], 111156967 [TACR3], 111159807 [AVPR1A], 111150962 [AVPR1B], 111144251 [OXTR], 111148140 [LHCGR], 111162566 [PTGER1], 111143189 [PTGER3], 111143398 [PTGFR], 111161834 [TBXA2R], 111143220 [PTAFR], 111146814 [TRHR], 111140726 [LTB4R2], 111160937 [CYSLTR1], 111147047 [CYSLTR2], 111147676 [GRM1], 111154498 [GRM5]) activates 111153498 [GNAQ] group (111153498 [GNAQ], 111161857 [GNA11], 111153499 [GNA14], 111161743 [GNA15]).
* 111153498 [GNAQ] group activates 111141432 [PLCB] group (111141432 [PLCB], 111141620 [PLCB], 111150005 [PLCB], 111162302 [PLCB]).
* 111141432 [PLCB] group is linked to ITPR1/ITPR2/ITPR3 via D-myo-Inositol 1,4,5-trisphosphate.
* 111141432 [PLCB] group is linked to 111158087 [PRKCA]/111162208 [PRKCB]/111139613 [PRKCG] via Diacylglycerol.
* 111144941 [PLCE] is linked to ITPR1/ITPR2/ITPR3 via D-myo-Inositol 1,4,5-trisphosphate.
* 111144941 [PLCE] is linked to 111158087 [PRKCA]/111162208 [PRKCB]/111139613 [PRKCG] via Diacylglycerol.
* 111144941 [PLCE] is linked to 3',5'-Cyclic AMP (relation type not given).
* 111142271 [PLCZ] is linked to ITPR1/ITPR2/ITPR3 via D-myo-Inositol 1,4,5-trisphosphate.
* 111142271 [PLCZ] is linked to 111158087 [PRKCA]/111162208 [PRKCB]/111139613 [PRKCG] via Diacylglycerol.
* 111138932 [CASQ1]/111143039 [CASQ2]/111160039 [CASQ2] binds the complex of 111147752 [TRDN] + 111155376 [ASPH]/111155391 [ASPH] + 111161376 [RYR1]/111144745 [RYR2]/111159558 [RYR3].
* 111153692 [PTK2B] is linked to Calcium cation (relation type not given).
* 111149296 [CD38] is linked to 111161376 [RYR1]/111144745 [RYR2]/111159558 [RYR3] via Cyclic ADP-ribose.
* 111149296 [CD38] is linked to ATP and NADH (relation type not given).
* 111149296 [CD38] is linked to TPCN1/TPCN2 via Nicotinic acid adenine dinucleotide phosphate.
* TPCN1/TPCN2 is linked to Calcium cation (relation type not given).
* 111160330 [SPHK]/111160728 [SPHK] is linked to Sphingosine 1-phosphate (relation type not given).
* 1-Phosphatidyl-1D-myo-inositol 3,5-bisphosphate is linked to TPCN1/TPCN2 and MCOLN1/MCOLN2/111143331 [MCOLN3] (relation type not given).
* MCOLN1/MCOLN2/111143331 [MCOLN3] is linked to Calcium cation (relation type not given).
* 111140320 [ITPK]/111150765 [ITPK]/111161498 [ITPK] is linked to Calcium cation (relation type not given).

## Genes
* 111155376: aspartyl/asparaginyl beta-hydroxylase-like isoform X1 [K00476; EC 1.14.11.16]
* 111155391: aspartyl/asparaginyl beta-hydroxylase-like [K00476; EC 1.14.11.16]
* 111146405: phosphorylase b kinase gamma catalytic chain, skeletal muscle/heart isoform isoform X1 [K00871; EC 2.7.11.19]
* 111162228: phosphorylase b kinase gamma catalytic chain, liver/testis isoform isoform X1 [K00871; EC 2.7.11.19]
* 111141709: myosin light chain kinase 2, skeletal/cardiac muscle [K00907; EC 2.7.11.18]
* 111154981: myosin light chain kinase, smooth muscle isoform X1 [K00907; EC 2.7.11.18]
* 111156670: myosin light chain kinase family member 4 [K00907; EC 2.7.11.18]
* 111157401: myosin light chain kinase 3 isoform X1 [K00907; EC 2.7.11.18]
* 111140320: inositol-trisphosphate 3-kinase A [K00911; EC 2.7.1.127]
* 111150765: inositol-trisphosphate 3-kinase B [K00911; EC 2.7.1.127]
* 111161498: inositol-trisphosphate 3-kinase C [K00911; EC 2.7.1.127]
* 111141423: 1-phosphatidylinositol 4,5-bisphosphate phosphodiesterase gamma-1 isoform X1 [K01116; EC 3.1.4.11]
* 111149296: ADP-ribosyl cyclase/cyclic ADP-ribose hydrolase 1 [K01242; EC 3.2.2.6, 2.4.99.20]
* 111148494: calmodulin-1 isoform X1 [K02183]
* 111153268: calmodulin-like protein 4 isoform X1 [K02183]
* 111154855: calmodulin-like protein 6 [K02183]
* 111155835: calmodulin-2 [K02183]
* 111158594: calmodulin-like [K02183]
* 111158606: calmodulin-like protein 3 [K02183]
* 111160633: calmodulin-3 [K02183]
* 111143419: beta-nerve growth factor [K02582]
* 111143447: beta-nerve growth factor [K02582]
* 111158087: protein kinase C alpha type isoform X1 [K02677; EC 2.7.11.13]
* 111138872: high affinity nerve growth factor receptor isoform X1 [K03176; EC 2.7.10.1]
* 111148319: coagulation factor II (thrombin) receptor [K03914]
* 111148793: bradykinin receptor B1 [K03915]
* 111148709: bradykinin receptor B2 [K03916]
* 111150081: muscarinic acetylcholine receptor M1 [K04129]
* 111152067: muscarinic acetylcholine receptor M2 [K04130]
* 111144973: muscarinic acetylcholine receptor M3 [K04131]
* 111140224: muscarinic acetylcholine receptor M5 [K04133]
* 111156412: adrenergic receptor alpha-1A [K04135]
* 111141132: adrenergic receptor alpha-1B [K04136]
* 111141765: adrenergic receptor alpha-1D [K04137]
* 111145258: adrenergic receptor beta-1 [K04141]
* 111140999: adrenergic receptor beta-2 [K04142]
* 111144584: LOW QUALITY PROTEIN: beta-3 adrenergic receptor-like [K04143]
* DRD1 (111141234): dopamine receptor D1 [K04144]
* 111144325: histamine receptor H1 [K04149]
* 111141117: histamine receptor H2 [K04150]
* 111143984: 5-hydroxytryptamine receptor 2B [K04157]
* 111147086: 5-hydroxytryptamine receptor 2A [K04157]
* 111160970: 5-hydroxytryptamine receptor 2C [K04157]
* 111141197: 5-hydroxytryptamine receptor 4 [K04160]
* 111154829: 5-hydroxytryptamine receptor 6 [K04162]
* 111145302: 5-hydroxytryptamine receptor 7 [K04163]
* 111150851: angiotensin II receptor type 1 [K04166]
* 111157191: gastrin-releasing peptide receptor [K04169]
* 111145588: C-X-C chemokine receptor type 4 [K04189]
* 111159502: cholecystokinin B receptor [K04195]
* 111156746: endothelin receptor type A [K04197]
* 111146994: endothelin receptor type B [K04198]
* 111141940: neurotensin receptor 1 [K04211]
* 111148150: tachykinin receptor 1 [K04222]
* 111145369: tachykinin receptor 2 [K04223]
* 111156967: tachykinin receptor 3 [K04224]
* 111159807: arginine vasopressin receptor 1A [K04226]
* 111150962: arginine vasopressin receptor 1B [K04227]
* 111144251: oxytocin receptor [K04229]
* 111148140: lutropin-choriogonadotropic hormone receptor [K04248]
* 111162566: prostaglandin E2 receptor EP1 subtype [K04258]
* 111143189: prostaglandin E receptor 3 [K04260]
* 111143398: prostaglandin F2-alpha receptor isoform X1 [K04262]
* 111161834: thromboxane A2 receptor [K04264]
* 111142559: adenosine receptor A2a [K04266]
* 111139483: adenosine receptor A2b [K04267]
* 111143220: platelet-activating factor receptor [K04279]
* 111146814: thyrotropin-releasing hormone receptor [K04282]
* 111140726: leukotriene B4 receptor 2 [K04297]
* 111160937: cysteinyl leukotriene receptor 1 [K04322]
* 111147047: cysteinyl leukotriene receptor 2 [K04323]
* 111162543: voltage-dependent calcium channel P/Q type alpha-1A [K04344]
* 111143399: cAMP-dependent protein kinase catalytic subunit beta isoform X1 [K04345; EC 2.7.11.11]
* 111162516: cAMP-dependent protein kinase catalytic subunit alpha isoform X1 [K04345; EC 2.7.11.11]
* 111144797: serine/threonine-protein phosphatase 2B catalytic subunit beta isoform isoform X1 [K04348; EC 3.1.3.16]
* 111154144: serine/threonine-protein phosphatase 2B catalytic subunit gamma isoform isoform X1 [K04348; EC 3.1.3.16]
* PPP3CA (111154566): serine/threonine-protein phosphatase 2B catalytic subunit alpha isoform isoform X1 [K04348; EC 3.1.3.16]
* 111156359: pro-epidermal growth factor isoform X1 [K04357]
* 111141115: fibroblast growth factor 10 [K04358]
* 111141219: fibroblast growth factor 18 [K04358]
* 111144621: fibroblast growth factor 20 [K04358]
* 111145249: fibroblast growth factor 8 isoform X1 [K04358]
* 111149253: fibroblast growth factor 5 isoform X1 [K04358]
* 111149486: fibroblast growth factor 3 [K04358]
* 111150307: fibroblast growth factor 4 [K04358]
* 111157192: fibroblast growth factor 17 isoform X1 [K04358]
* 111159837: fibroblast growth factor 6 [K04358]
* 111159933: fibroblast growth factor 9 [K04358]
* 111159982: fibroblast growth factor 7 isoform X1 [K04358]
* 111160943: fibroblast growth factor 16 [K04358]
* 111161630: fibroblast growth factor 22 [K04358]
* 111145884: platelet-derived growth factor subunit A isoform X1 [K04359]
* 111153613: BDNF/NT-3 growth factors receptor isoform X1 [K04360; EC 2.7.10.1]
* 111157042: epidermal growth factor receptor isoform X1 [K04361; EC 2.7.10.1]
* 111144420: fibroblast growth factor receptor 1 isoform X1 [K04362; EC 2.7.10.1]
* 111148924: platelet-derived growth factor receptor alpha isoform X1 [K04363; EC 2.7.10.1]
* NFATC1 (111154209): nuclear factor of activated T-cells, cytoplasmic 1 [K04446]
* 111140840: calcium/calmodulin-dependent protein kinase type II subunit alpha [K04515; EC 2.7.11.17]
* 111145432: calcium/calmodulin-dependent protein kinase type II subunit gamma isoform X1 [K04515; EC 2.7.11.17]
* 111153485: calcium/calmodulin-dependent protein kinase type II subunit delta isoform X1 [K04515; EC 2.7.11.17]
* 111156985: calcium/calmodulin-dependent protein kinase type II subunit beta [K04515; EC 2.7.11.17]
* 111147676: metabotropic glutamate receptor 1 [K04603]
* 111154498: metabotropic glutamate receptor 5 [K04604]
* 111141312: neuroendocrine secretory protein 55 [K04632]
* 111141614: LOW QUALITY PROTEIN: guanine nucleotide-binding protein G(s) subunit alpha isoforms XLas [K04632]
* 111142441: guanine nucleotide-binding protein G(olf) subunit alpha isoform X1 [K04633]
* 111153498: guanine nucleotide-binding protein G(q) subunit alpha [K04634]
* 111161857: guanine nucleotide-binding protein subunit alpha-11 [K04635]
* 111153499: guanine nucleotide-binding protein subunit alpha-14 [K04636]
* 111161743: guanine nucleotide-binding protein subunit alpha-15 [K04637]
* 111160330: sphingosine kinase 1 isoform X1 [K04718; EC 2.7.1.91]
* 111160728: sphingosine kinase 2 isoform X1 [K04718; EC 2.7.1.91]
* 111152691: LOW QUALITY PROTEIN: neuronal acetylcholine receptor subunit alpha-7 [K04809]
* 111145672: voltage-dependent calcium channel N type alpha-1B [K04849]
* 111159674: voltage-dependent calcium channel L type alpha-1C [K04850]
* 111143738: voltage-dependent calcium channel L type alpha-1D [K04851]
* 111150674: voltage-dependent calcium channel R type alpha-1E [K04852]
* 111150407: voltage-dependent calcium channel L type alpha-1F [K04853]
* 111151233: voltage-dependent calcium channel T type alpha-1G [K04854]
* 111156013: voltage-dependent calcium channel T type alpha-1H [K04855]
* 111157525: voltage-dependent calcium channel T type alpha-1I [K04856]
* 111150995: voltage-dependent calcium channel L type alpha-1S [K04857]
* ITPR1 (111144005): inositol 1,4,5-triphosphate receptor type 1 [K04958]
* ITPR2 (111159979): inositol 1,4,5-triphosphate receptor type 2 [K04959]
* ITPR3 (111152507): inositol 1,4,5-triphosphate receptor type 3 [K04960]
* 111161376: LOW QUALITY PROTEIN: ryanodine receptor 1 [K04961]
* 111144745: ryanodine receptor 2 [K04962]
* 111159558: ryanodine receptor 3 [K04963]
* MCOLN1 (111161850): mucolipin 1 [K04992]
* MCOLN2 (111143119): mucolipin 2 [K04993]
* 111143331: mucolipin 3 [K04994]
* 111151268: receptor tyrosine-protein kinase erbB-2 isoform X1 [K05083; EC 2.7.10.1]
* 111160180: receptor tyrosine-protein kinase erbB-3 [K05084; EC 2.7.10.1]
* 111138855: receptor tyrosine-protein kinase erbB-4 [K05085; EC 2.7.10.1]
* 111140848: platelet-derived growth factor receptor beta isoform X1 [K05089; EC 2.7.10.1]
* 111144712: fibroblast growth factor receptor 2 isoform X1 [K05093; EC 2.7.10.1]
* 111145037: fibroblast growth factor receptor 2-like [K05093; EC 2.7.10.1]
* 111149137: fibroblast growth factor receptor 3 isoform X1 [K05094; EC 2.7.10.1]
* 111140867: fibroblast growth factor receptor 4 isoform X1 [K05095; EC 2.7.10.1]
* FLT1 (111158583): vascular endothelial growth factor receptor 1 [K05096; EC 2.7.10.1]
* FLT4 (111158898): vascular endothelial growth factor receptor 3 isoform X1 [K05097; EC 2.7.10.1]
* 111149192: vascular endothelial growth factor receptor 2 [K05098; EC 2.7.10.1]
* 111151956: hepatocyte growth factor receptor [K05099; EC 2.7.10.1]
* 111144187: LOW QUALITY PROTEIN: macrophage-stimulating protein receptor [K05100; EC 2.7.10.1]
* 111152589: NT-3 growth factor receptor isoform X1 [K05101; EC 2.7.10.1]
* 111145007: proto-oncogene tyrosine-protein kinase receptor Ret [K05126; EC 2.7.10.1]
* 111145480: glutamate receptor ionotropic, NMDA 1 [K05208]
* 111145775: glutamate receptor ionotropic, NMDA 1 [K05208]
* 111156070: glutamate receptor ionotropic, NMDA 2A [K05209]
* 111142166: glutamate receptor ionotropic, NMDA 2B [K05210]
* 111160373: glutamate receptor ionotropic, NMDA 2C [K05211]
* 111160688: glutamate receptor ionotropic, NMDA 2D [K05212]
* 111146052: glutamate receptor ionotropic, NMDA 3A [K05213]
* 111161771: glutamate receptor ionotropic, NMDA 3B [K05214]
* 111158764: P2X purinoceptor 1 isoform X1 [K05215]
* 111139780: P2X purinoceptor 2 [K05216]
* 111149995: P2X purinoceptor 3 [K05217]
* 111156491: P2X purinoceptor 4 [K05218]
* 111158822: P2X purinoceptor 5 [K05219]
* 111156389: P2X purinoceptor 7 [K05220]
* 111142726: P2X purinoceptor 6 [K05221]
* VEGFA (111147726): vascular endothelial growth factor A [K05448]
* 111144527: vascular endothelial growth factor C [K05449]
* 111157184: vascular endothelial growth factor D [K05449]
* 111153783: platelet-derived growth factor D isoform X1 [K05450]
* 111155335: platelet-derived growth factor C [K05450]
* 111141293: glial cell line-derived neurotrophic factor isoform X1 [K05452]
* 111155271: hepatocyte growth factor isoform X1 [K05460]
* DRD5 (111149351): dopamine receptor D5 [K05840]
* 111148610: sodium/calcium exchanger 3 isoform X1 [K05849]
* 111158430: sodium/calcium exchanger 1 isoform X1 [K05849]
* 111160727: sodium/calcium exchanger 2 [K05849]
* 111139156: plasma membrane calcium-transporting ATPase 3 isoform X1 [K05850; EC 7.2.2.10]
* 111142249: plasma membrane calcium-transporting ATPase 1 [K05850; EC 7.2.2.10]
* 111144054: plasma membrane calcium-transporting ATPase 2 isoform X1 [K05850; EC 7.2.2.10]
* 111151183: plasma membrane calcium-transporting ATPase 4 isoform X1 [K05850; EC 7.2.2.10]
* PLN (111147537): cardiac phospholamban [K05852]
* 111156353: sarcoplasmic/endoplasmic reticulum calcium ATPase 2 isoform X1 [K05853; EC 7.2.2.10]
* 111158763: sarcoplasmic/endoplasmic reticulum calcium ATPase 3 isoform X1 [K05853; EC 7.2.2.10]
* 111159008: LOW QUALITY PROTEIN: sarcoplasmic/endoplasmic reticulum calcium ATPase 3-like [K05853; EC 7.2.2.10]
* 111162286: sarcoplasmic/endoplasmic reticulum calcium ATPase 1 isoform X1 [K05853; EC 7.2.2.10]
* 111144832: 1-phosphatidylinositol 4,5-bisphosphate phosphodiesterase delta-4 [K05857; EC 3.1.4.11]
* 111158119: 1-phosphatidylinositol 4,5-bisphosphate phosphodiesterase delta-3 isoform X1 [K05857; EC 3.1.4.11]
* 111159053: 1-phosphatidylinositol 4,5-bisphosphate phosphodiesterase delta-1 isoform X1 [K05857; EC 3.1.4.11]
* 111141432: 1-phosphatidylinositol 4,5-bisphosphate phosphodiesterase beta-1 [K05858; EC 3.1.4.11]
* 111141620: 1-phosphatidylinositol 4,5-bisphosphate phosphodiesterase beta-4 isoform X1 [K05858; EC 3.1.4.11]
* 111150005: 1-phosphatidylinositol 4,5-bisphosphate phosphodiesterase beta-3 isoform X1 [K05858; EC 3.1.4.11]
* 111162302: 1-phosphatidylinositol 4,5-bisphosphate phosphodiesterase beta-2 isoform X1 [K05858; EC 3.1.4.11]
* 111152978: 1-phosphatidylinositol 4,5-bisphosphate phosphodiesterase gamma-2 isoform X1 [K05859; EC 3.1.4.11]
* 111144941: 1-phosphatidylinositol 4,5-bisphosphate phosphodiesterase epsilon-1 [K05860; EC 3.1.4.11]
* 111142271: 1-phosphatidylinositol 4,5-bisphosphate phosphodiesterase zeta-1 [K05861; EC 3.1.4.11]
* VDAC1 (111141207): voltage-dependent anion channel protein 1 [K05862]
* 111144412: ADP\/ATP translocase 1 [K05863]
* 111157056: ADP\/ATP translocase 4 [K05863]
* 111157123: ADP\/ATP translocase 3 [K05863]
* 111157245: ADP\/ATP translocase 2 [K05863]
* 111143872: troponin C, slow skeletal and cardiac muscles [K05865]
* 111148267: calcium/calmodulin-dependent protein kinase type IV [K05869; EC 2.7.11.17]
* 111153692: protein-tyrosine kinase 2-beta isoform X1 [K05871; EC 2.7.10.2]
* 111146053: serine/threonine-protein phosphatase 2B regulatory subunit [K06268]
* 111148007: serine/threonine-protein phosphatase 2B regulatory subunit [K06268]
* 111160989: phosphorylase b kinase regulatory subunit alpha, skeletal muscle isoform isoform X1 [K07190]
* 111157054: adenylate cyclase type 1 [K08041; EC 4.6.1.1]
* 111153427: adenylate cyclase type 2 [K08042; EC 4.6.1.1]
* ADCY3 (111154044): adenylate cyclase type 3 isoform X1 [K08043; EC 4.6.1.1]
* 111162403: adenylate cyclase type 4 isoform X1 [K08044; EC 4.6.1.1]
* 111157326: adenylate cyclase type 7 isoform X1 [K08047; EC 4.6.1.1]
* 111146667: adenylate cyclase type 8 [K08048; EC 4.6.1.1]
* 111156133: adenylate cyclase type 9 [K08049; EC 4.6.1.1]
* 111148116: protransforming growth factor alpha [K08774]
* 111143877: calcium/calmodulin-dependent protein kinase type 1 isoform X1 [K08794; EC 2.7.11.17]
* 111155531: calcium/calmodulin-dependent protein kinase type 1D [K08794; EC 2.7.11.17]
* 111162368: calcium/calmodulin-dependent protein kinase type 1G [K08794; EC 2.7.11.17]
* 111145350: peptidyl-prolyl cis-trans isomerase F, mitochondrial [K09565; EC 5.2.1.8]
* 111141753: troponin C, skeletal muscle [K12042]
* NOS1 (111156411): nitric oxide synthase, brain [K13240; EC 1.14.13.39]
* 111151537: nitric oxide synthase, inducible isoform X1 [K13241; EC 1.14.13.39]
* NOS3 (111154402): nitric oxide synthase, endothelial isoform X1 [K13242; EC 1.14.13.39]
* PDE1A (111143001): calcium/calmodulin-dependent 3',5'-cyclic nucleotide phosphodiesterase 1A isoform X1 [K13755; EC 3.1.4.17]
* PDE1C (111147299): calcium/calmodulin-dependent 3',5'-cyclic nucleotide phosphodiesterase 1C isoform X1 [K13755; EC 3.1.4.17]
* PDE1B (111157862): calcium/calmodulin-dependent 3',5'-cyclic nucleotide phosphodiesterase 1B [K13755; EC 3.1.4.17]
* TPCN2 (111149602): two pore calcium channel protein 2 isoform X1 [K14077]
* VDAC2 (111145442): voltage-dependent anion channel protein 2 [K15040]
* VDAC3 (111144425): voltage-dependent anion channel protein 3 [K15041]
* 111147504: transcription factor EB isoform X1 [K15590]
* 111156453: calcium release-activated calcium channel protein 1 [K16056]
* 111145578: calcium release-activated calcium channel protein 2 [K16057]
* 111162183: calcium release-activated calcium channel protein 3 [K16058]
* 111159392: stromal interaction molecule 1 isoform X1 [K16059]
* 111149705: vascular endothelial growth factor B isoform X1 [K16858]
* TPCN1 (111156380): two pore calcium channel protein 1 [K16896]
* NFATC2 (111141582): nuclear factor of activated T-cells, cytoplasmic 2 [K17332]
* NFATC3 (111152752): nuclear factor of activated T-cells, cytoplasmic 3 [K17333]
* NFATC4 (111160328): nuclear factor of activated T-cells, cytoplasmic 4 [K17334]
* 111157534: platelet-derived growth factor subunit B isoform X1 [K17386]
* 111149068: stromal interaction molecule 2 [K18196]
* 111156955: fibroblast growth factor 1 isoform X1 [K18496]
* 111156005: LOW QUALITY PROTEIN: fibroblast growth factor 2 [K18497]
* 111162208: protein kinase C beta type isoform X1 [K19662; EC 2.7.11.13]
* 111139613: protein kinase C gamma type [K19663; EC 2.7.11.13]
* 111145292: calcium uniporter protein, mitochondrial [K20858]
* 111159771: LOW QUALITY PROTEIN: fibroblast growth factor 23 [K22428]
* 111160539: fibroblast growth factor 21 [K22429]
* 111149408: fibroblast growth factor 19 [K22603]
* 111153675: sarcolipin [K22642]
* 111144707: myoregulin [K22643]
* 111144101: hepatocyte growth factor-like protein [K23441]
* 111143039: calsequestrin-2 [K23445]
* 111160039: calsequestrin-2-like [K23445]
* 111147752: LOW QUALITY PROTEIN: triadin [K23449]
* 111160559: sarcoplasmic reticulum histidine-rich calcium-binding protein [K23450]
* 111138932: calsequestrin 1 [K23468]
* ARLN (111154961): uncharacterized protein C4orf3 homolog [K26467]
